Cell Envelope Biosynthesis in Micromonospora rosaria DSM 803
Subsystem of EMBL GEMs Micromonospora rosaria DSM 803, a genome-scale metabolic model of Micromonospora rosaria DSM 803. It holds 104 reactions and 60 genes.
The model file names no subsystems; reactions are grouped by the subsystem or pathway that their identifiers have in BiGG, VMH, KEGG or MetaCyc, so a group may be only a fragment of its pathway.

1. 3-oxoacyl-[acyl-carrier-protein] reductase (n-C4:0) (3OAR40), EC 1.1.1.100
   Acetoacetyl-ACP + H+ + Nicotinamide adenine dinucleotide phosphate - reduced ⇌ (3R)-3-Hydroxyacyl-[acyl-carrier protein] + Nicotinamide adenine dinucleotide phosphate  (cytosol)
   Genes: WP_067359407.1 or WP_067360259.1 or WP_067366363.1 or WP_067366953.1 or WP_067372349.1

2. 3-hydroxyacyl-[acyl-carrier-protein] dehydratase (n-C4:0) (3HAD40), EC 4.2.1.58
   (3R)-3-Hydroxyacyl-[acyl-carrier protein] → But-2-enoyl-[acyl-carrier protein] + H2O  (cytosol)

3. Enoyl-[acyl-carrier-protein] reductase (NADH) (n-C4:0) (EAR40x), EC 2.3.1.-
   But-2-enoyl-[acyl-carrier protein] + H+ + Nicotinamide adenine dinucleotide - reduced → Butyryl-ACP (n-C4:0ACP) + Nicotinamide adenine dinucleotide  (cytosol)

4. 3-oxoacyl-[acyl-carrier-protein] synthase (n-C6:0) (3OAS60), EC 2.3.1.86
   Butyryl-ACP (n-C4:0ACP) + H+ + Malonyl-[acyl-carrier protein] → 3-Oxohexanoyl-[acyl-carrier protein] + Acyl carrier protein + CO2  (cytosol)
   Genes: WP_067359276.1 or WP_067362076.1 or WP_067362668.1 or WP_067372613.1 or WP_083978569.1

5. 3-oxoacyl-[acyl-carrier-protein] reductase (n-C6:0) (3OAR60), EC 2.3.1.86
   3-Oxohexanoyl-[acyl-carrier protein] + H+ + Nicotinamide adenine dinucleotide phosphate - reduced ⇌ (R)-3-Hydroxyhexanoyl-[acyl-carrier protein] + Nicotinamide adenine dinucleotide phosphate  (cytosol)
   Genes: WP_067359407.1 or WP_067360259.1 or WP_067366363.1 or WP_067366953.1 or WP_067372349.1

6. 3-hydroxyacyl-[acyl-carrier-protein] dehydratase (n-C6:0) (3HAD60), EC 4.2.1.59
   (R)-3-Hydroxyhexanoyl-[acyl-carrier protein] → H2O + Trans-Hex-2-enoyl-[acyl-carrier protein]  (cytosol)

7. Enoyl-[acyl-carrier-protein] reductase (NADH) (n-C6:0) (EAR60x), EC 2.3.1.-
   H+ + Nicotinamide adenine dinucleotide - reduced + Trans-Hex-2-enoyl-[acyl-carrier protein] → Hexanoyl-ACP (n-C6:0ACP) + Nicotinamide adenine dinucleotide  (cytosol)

8. 3-oxoacyl-[acyl-carrier-protein] synthase (n-C8:0) (3OAS80), EC 2.3.1.86
   H+ + Hexanoyl-ACP (n-C6:0ACP) + Malonyl-[acyl-carrier protein] → 3-Oxooctanoyl-[acyl-carrier protein] + Acyl carrier protein + CO2  (cytosol)
   Genes: WP_067359276.1 or WP_067362076.1 or WP_067362668.1 or WP_067372613.1 or WP_083978569.1

9. 3-oxoacyl-[acyl-carrier-protein] reductase (n-C8:0) (3OAR80), EC 2.3.1.86
   3-Oxooctanoyl-[acyl-carrier protein] + H+ + Nicotinamide adenine dinucleotide phosphate - reduced ⇌ (R)-3-Hydroxyoctanoyl-[acyl-carrier protein] + Nicotinamide adenine dinucleotide phosphate  (cytosol)
   Genes: WP_067359407.1 or WP_067360259.1 or WP_067366363.1 or WP_067366953.1 or WP_067372349.1

10. Acyl-[acyl-carrier-protein] synthetase (n-C14:0) (AACPS1), EC 6.2.1.20
   Acyl carrier protein + ATP + Tetradecanoate (n-C14:0) → AMP + Myristoyl-ACP (n-C14:0ACP) + Diphosphate  (cytosol)
   Genes: WP_067362632.1 or WP_067366360.1 or WP_067368586.1 or (WP_067366360.1 and WP_083978568.1)

11. 3-oxoacyl-[acyl-carrier-protein] synthase (n-C16:0) (3OAS160), EC 2.3.1.86
   H+ + Malonyl-[acyl-carrier protein] + Myristoyl-ACP (n-C14:0ACP) → 3-Oxohexadecanoyl-[acyl-carrier protein] + Acyl carrier protein + CO2  (cytosol)
   Genes: WP_067359276.1 or WP_067362076.1 or WP_067362668.1 or WP_067372613.1 or WP_083978569.1

12. 3-oxoacyl-[acyl-carrier-protein] reductase (n-C16:0) (3OAR160), EC 2.3.1.86
   3-Oxohexadecanoyl-[acyl-carrier protein] + H+ + Nicotinamide adenine dinucleotide phosphate - reduced ⇌ R-3-hydroxypalmitoyl-[acyl-carrier protein] + Nicotinamide adenine dinucleotide phosphate  (cytosol)
   Genes: WP_067359407.1 or WP_067360259.1 or WP_067366363.1 or WP_067366953.1 or WP_067372349.1

13. 3-hydroxyacyl-[acyl-carrier-protein] dehydratase (n-C16:0) (3HAD160), EC 4.2.1.59
   R-3-hydroxypalmitoyl-[acyl-carrier protein] → H2O + Trans-Hexadec-2-enoyl-[acyl-carrier protein]  (cytosol)

14. Enoyl-[acyl-carrier-protein] reductase (NADH) (n-C16:0) (EAR160x), EC 1.3.1.9
   H+ + Nicotinamide adenine dinucleotide - reduced + Trans-Hexadec-2-enoyl-[acyl-carrier protein] → Nicotinamide adenine dinucleotide + Palmitoyl-ACP (n-C16:0ACP)  (cytosol)

15. 3-oxoacyl-[acyl-carrier-protein] synthase (n-C18:0) (3OAS180), EC 2.3.1.41
   H+ + Malonyl-[acyl-carrier protein] + Palmitoyl-ACP (n-C16:0ACP) → 3-Oxooctadecanoyl-[acyl-carrier protein] + Acyl carrier protein + CO2  (cytosol)
   Genes: WP_067359276.1 or WP_067362076.1 or WP_067362668.1 or WP_067372613.1 or WP_083978569.1

16. 3-oxoacyl-[acyl-carrier-protein] reductase (n-C18:0) (3OAR180), EC 1.1.1.100
   3-Oxooctadecanoyl-[acyl-carrier protein] + H+ + Nicotinamide adenine dinucleotide phosphate - reduced ⇌ (R)-3-Hydroxyoctadecanoyl-[acyl-carrier protein] + Nicotinamide adenine dinucleotide phosphate  (cytosol)
   Genes: WP_067359407.1 or WP_067360259.1 or WP_067366363.1 or WP_067366953.1 or WP_067372349.1

17. 3-hydroxyacyl-[acyl-carrier-protein] dehydratase (n-C18:0) (3HAD180), EC 4.2.1.61
   (R)-3-Hydroxyoctadecanoyl-[acyl-carrier protein] → H2O + Trans-octadec-2-enoyl-[acyl-carrier protein]  (cytosol)

18. Enoyl-[acyl-carrier-protein] reductase (NADH) (n-C18:0) (EAR180x), EC 1.3.1.9
   H+ + Nicotinamide adenine dinucleotide - reduced + Trans-octadec-2-enoyl-[acyl-carrier protein] → Nicotinamide adenine dinucleotide + Octadecanoyl-ACP (n-C18:0ACP)  (cytosol)

19. Acyl-[acyl-carrier-protein] synthetase  (n-C14:1) (AACPS2), EC 6.2.1.20
   Acyl carrier protein + ATP + Tetradecenoate (n-C14:1) → AMP + Diphosphate + Cis-tetradec-7-enoyl-[acyl-carrier protein] (n-C14:1)  (cytosol)
   Genes: WP_067362632.1 or WP_067366360.1 or WP_067368586.1 or (WP_067366360.1 and WP_083978568.1)

20. 3-oxoacyl-[acyl-carrier-protein] synthase (n-C16:1) (3OAS161), EC 2.3.1.41
   H+ + Malonyl-[acyl-carrier protein] + Cis-tetradec-7-enoyl-[acyl-carrier protein] (n-C14:1) → 3-oxo-cis-palm-9-eoyl-[acyl-carrier protein] + Acyl carrier protein + CO2  (cytosol)
   Genes: WP_067359276.1 or WP_067362668.1 or WP_083978569.1

21. 3-oxoacyl-[acyl-carrier-protein] reductase (n-C16:1) (3OAR161), EC 1.1.1.100
   3-oxo-cis-palm-9-eoyl-[acyl-carrier protein] + H+ + Nicotinamide adenine dinucleotide phosphate - reduced → (R)-3-hydroxy-cis-palm-9-eoyl-[acyl-carrier protein] + Nicotinamide adenine dinucleotide phosphate  (cytosol)
   Genes: WP_067359407.1 or WP_067360259.1 or WP_067366363.1 or WP_067366953.1 or WP_067372349.1

22. 3-hydroxyacyl-[acyl-carrier-protein] dehydratase (n-C16:1) (3HAD161), EC 4.2.1.61
   (R)-3-hydroxy-cis-palm-9-eoyl-[acyl-carrier protein] → H2O + Trans-3-cis-9-palmitoleoyl-[acyl-carrier protein]  (cytosol)

23. Enoyl-[acyl-carrier-protein] reductase (NADH) (n-C16:1) (EAR161x), EC 1.3.1.9
   H+ + Nicotinamide adenine dinucleotide - reduced + Trans-3-cis-9-palmitoleoyl-[acyl-carrier protein] → Cis-hexadec-9-enoyl-[acyl-carrier protein] (n-C16:1) + Nicotinamide adenine dinucleotide  (cytosol)

24. 3-oxoacyl-[acyl-carrier-protein] synthase (n-C18:1) (3OAS181), EC 2.3.1.179
   H+ + Cis-hexadec-9-enoyl-[acyl-carrier protein] (n-C16:1) + Malonyl-[acyl-carrier protein] → 3-oxo-cis-vacc-11-enoyl-[acyl-carrier protein] + Acyl carrier protein + CO2  (cytosol)
   Genes: WP_067359276.1 or WP_067362076.1 or WP_067362668.1 or WP_067372613.1 or WP_083978569.1

25. 3-oxoacyl-[acyl-carrier-protein] reductase (n-C18:1) (3OAR181), EC 1.1.1.100
   3-oxo-cis-vacc-11-enoyl-[acyl-carrier protein] + H+ + Nicotinamide adenine dinucleotide phosphate - reduced → (R)-3-hydroxy-cis-vacc-11-enoyl-[acyl-carrier protein] + Nicotinamide adenine dinucleotide phosphate  (cytosol)
   Genes: WP_067359407.1 or WP_067360259.1 or WP_067366363.1 or WP_067366953.1 or WP_067372349.1

26. 3-hydroxyacyl-[acyl-carrier-protein] dehydratase (n-C18:1) (3HAD181), EC 4.2.1.61
   (R)-3-hydroxy-cis-vacc-11-enoyl-[acyl-carrier protein] → H2O + Trans-3-cis-11-vacceoyl-[acyl-carrier protein]  (cytosol)

27. Enoyl-[acyl-carrier-protein] reductase (NADH) (n-C18:1) (EAR181x), EC 1.3.1.9
   H+ + Nicotinamide adenine dinucleotide - reduced + Trans-3-cis-11-vacceoyl-[acyl-carrier protein] → Nicotinamide adenine dinucleotide + Cis-octadec-11-enoyl-[acyl-carrier protein] (n-C18:1)  (cytosol)

28. Acyl-[acyl-carrier-protein] synthetase  (n-C16:0) (AACPS3), EC 6.2.1.20
   Acyl carrier protein + ATP + Hexadecanoate (n-C16:0) → AMP + Palmitoyl-ACP (n-C16:0ACP) + Diphosphate  (cytosol)
   Genes: WP_067362632.1 or WP_067366360.1 or WP_067368586.1 or (WP_067366360.1 and WP_083978568.1)

29. Acyl-[acyl-carrier-protein] synthetase  (n-C16:1) (AACPS4)
   Acyl carrier protein + ATP + Hexadecenoate (n-C16:1) → AMP + Cis-hexadec-9-enoyl-[acyl-carrier protein] (n-C16:1) + Diphosphate  (cytosol)
   Genes: WP_067362632.1 or WP_067366360.1 or WP_067368586.1 or (WP_067366360.1 and WP_083978568.1)

30. Acyl-[acyl-carrier-protein] synthetase  (n-C18:1) (AACPS5)
   Acyl carrier protein + ATP + Octadecenoate (n-C18:1) → AMP + Cis-octadec-11-enoyl-[acyl-carrier protein] (n-C18:1) + Diphosphate  (cytosol)
   Genes: WP_067362632.1 or WP_067366360.1 or WP_067368586.1 or (WP_067366360.1 and WP_083978568.1)

31. Acyl-[acyl-carrier-protein] synthetase  (n-C18:0) (AACPS6), EC 6.2.1.20
   Acyl carrier protein + ATP + Octadecanoate (n-C18:0) → AMP + Octadecanoyl-ACP (n-C18:0ACP) + Diphosphate  (cytosol)
   Genes: WP_067362632.1 or WP_067368586.1 or (WP_067366360.1 and WP_083978568.1)

32. Acyl-[acyl-carrier-protein] synthetase  (n-C12:0) (AACPS7), EC 6.2.1.
   Acyl carrier protein + ATP + Dodecanoate (n-C12:0) → AMP + Dodecanoyl-ACP (n-C12:0ACP) + Diphosphate  (cytosol)
   Genes: WP_067362632.1 or WP_067368586.1 or (WP_067366360.1 and WP_083978568.1)

33. 3-oxoacyl-[acyl-carrier-protein] synthase (n-C14:0) (3OAS140), EC 2.3.1.86
   Dodecanoyl-ACP (n-C12:0ACP) + H+ + Malonyl-[acyl-carrier protein] → 3-Oxotetradecanoyl-[acyl-carrier protein] + Acyl carrier protein + CO2  (cytosol)
   Genes: WP_067359276.1 or WP_067362076.1 or WP_067362668.1 or WP_067372613.1 or WP_083978569.1

34. 3-oxoacyl-[acyl-carrier-protein] reductase (n-C14:0) (3OAR140), EC 2.3.1.86
   3-Oxotetradecanoyl-[acyl-carrier protein] + H+ + Nicotinamide adenine dinucleotide phosphate - reduced ⇌ (R)-3-Hydroxytetradecanoyl-[acyl-carrier protein] + Nicotinamide adenine dinucleotide phosphate  (cytosol)
   Genes: WP_067359407.1 or WP_067360259.1 or WP_067366363.1 or WP_067366953.1 or WP_067372349.1

35. Acyl-[acyl-carrier-protein] synthetase  (n-C10:0) (AACPS8), EC 6.2.1.20
   Acyl carrier protein + ATP + Decanoate (n-C10:0) → AMP + Decanoyl-ACP (n-C10:0ACP) + Diphosphate  (cytosol)
   Genes: WP_067362632.1 or WP_067368586.1 or (WP_067366360.1 and WP_083978568.1)

36. 3-oxoacyl-[acyl-carrier-protein] synthase (n-C12:0) (3OAS120), EC 2.3.1.86
   Decanoyl-ACP (n-C10:0ACP) + H+ + Malonyl-[acyl-carrier protein] → 3-Oxododecanoyl-[acyl-carrier protein] + Acyl carrier protein + CO2  (cytosol)
   Genes: WP_067359276.1 or WP_067362076.1 or WP_067362668.1 or WP_067372613.1 or WP_083978569.1

37. 3-oxoacyl-[acyl-carrier-protein] reductase (n-C12:0) (3OAR120), EC 2.3.1.86
   3-Oxododecanoyl-[acyl-carrier protein] + H+ + Nicotinamide adenine dinucleotide phosphate - reduced ⇌ (R)-3-Hydroxydodecanoyl-[acyl-carrier protein] + Nicotinamide adenine dinucleotide phosphate  (cytosol)
   Genes: WP_067359407.1 or WP_067360259.1 or WP_067366363.1 or WP_067366953.1 or WP_067372349.1

38. Acyl-[acyl-carrier-protein] synthetase  (n-C8:0) (AACPS9), EC 6.2.1.
   Acyl carrier protein + ATP + Octanoate (n-C8:0) → AMP + Octanoyl-ACP (n-C8:0ACP) + Diphosphate  (cytosol)
   Genes: WP_067362632.1 or WP_067368586.1 or (WP_067366360.1 and WP_083978568.1)

39. 3-oxoacyl-[acyl-carrier-protein] synthase (n-C10:0) (3OAS100), EC 2.3.1.86
   H+ + Malonyl-[acyl-carrier protein] + Octanoyl-ACP (n-C8:0ACP) → 3-Oxodecanoyl-[acyl-carrier protein] + Acyl carrier protein + CO2  (cytosol)
   Genes: WP_067359276.1 or WP_067362076.1 or WP_067362668.1 or WP_067372613.1 or WP_083978569.1

40. 3-oxoacyl-[acyl-carrier-protein] reductase (n-C10:0) (3OAR100), EC 2.3.1.86
   3-Oxodecanoyl-[acyl-carrier protein] + H+ + Nicotinamide adenine dinucleotide phosphate - reduced ⇌ (R)-3-Hydroxydecanoyl-[acyl-carrier protein] + Nicotinamide adenine dinucleotide phosphate  (cytosol)
   Genes: WP_067359407.1 or WP_067360259.1 or WP_067366363.1 or WP_067366953.1 or WP_067372349.1

41. 3-hydroxyacyl-[acyl-carrier-protein] dehydratase (n-C10:0) (3HAD100), EC 4.2.1.59
   (R)-3-Hydroxydecanoyl-[acyl-carrier protein] → H2O + Trans-Dec-2-enoyl-[acyl-carrier protein]  (cytosol)

42. Trans-2-decenoyl-ACP isomerase (T2DECAI)
   Trans-Dec-2-enoyl-[acyl-carrier protein] ⇌ Cis-dec-3-enoyl-[acyl-carrier protein] (n-C10:1)  (cytosol)

43. 3-oxoacyl-[acyl-carrier-protein] synthase (n-C12:1) (3OAS121), EC 2.3.1.41
   Cis-dec-3-enoyl-[acyl-carrier protein] (n-C10:1) + H+ + Malonyl-[acyl-carrier protein] → 3-oxo-cis-dodec-5-enoyl-[acyl-carrier protein] + Acyl carrier protein + CO2  (cytosol)
   Genes: WP_067359276.1 or WP_067362668.1 or WP_083978569.1

44. 3-oxoacyl-[acyl-carrier-protein] reductase (n-C12:1) (3OAR121), EC 1.1.1.100
   3-oxo-cis-dodec-5-enoyl-[acyl-carrier protein] + H+ + Nicotinamide adenine dinucleotide phosphate - reduced → (R)-3-hydroxy-cis-dodec-5-enoyl-[acyl-carrier protein] + Nicotinamide adenine dinucleotide phosphate  (cytosol)
   Genes: WP_067359407.1 or WP_067360259.1 or WP_067366363.1 or WP_067366953.1 or WP_067372349.1

45. 3-hydroxyacyl-[acyl-carrier-protein] dehydratase (n-C12:1) (3HAD121), EC 4.2.1.61
   (R)-3-hydroxy-cis-dodec-5-enoyl-[acyl-carrier protein] → H2O + Trans-3-cis-5-dodecenoyl-[acyl-carrier protein]  (cytosol)

46. Enoyl-[acyl-carrier-protein] reductase (NADH) (n-C12:1) (EAR121x), EC 1.3.1.9
   H+ + Nicotinamide adenine dinucleotide - reduced + Trans-3-cis-5-dodecenoyl-[acyl-carrier protein] → Cis-dodec-5-enoyl-[acyl-carrier protein] (n-C12:1) + Nicotinamide adenine dinucleotide  (cytosol)

47. 3-oxoacyl-[acyl-carrier-protein] synthase (n-C14:1) (3OAS141), EC 2.3.1.41
   Cis-dodec-5-enoyl-[acyl-carrier protein] (n-C12:1) + H+ + Malonyl-[acyl-carrier protein] → 3-oxo-cis-myristol-7-eoyl-[acyl-carrier protein] + Acyl carrier protein + CO2  (cytosol)
   Genes: WP_067359276.1 or WP_067362668.1 or WP_083978569.1

48. 3-oxoacyl-[acyl-carrier-protein] reductase (n-C14:1) (3OAR141), EC 1.1.1.100
   3-oxo-cis-myristol-7-eoyl-[acyl-carrier protein] + H+ + Nicotinamide adenine dinucleotide phosphate - reduced → (R)-3-hydroxy-cis-myristol-7-eoyl-[acyl-carrier protein] + Nicotinamide adenine dinucleotide phosphate  (cytosol)
   Genes: WP_067359407.1 or WP_067360259.1 or WP_067366363.1 or WP_067366953.1 or WP_067372349.1

49. 3-hydroxyacyl-[acyl-carrier-protein] dehydratase (n-C14:1) (3HAD141), EC 4.2.1.61
   (R)-3-hydroxy-cis-myristol-7-eoyl-[acyl-carrier protein] → H2O + Trans-3-cis-7-myristoleoyl-[acyl-carrier protein]  (cytosol)

50. Enoyl-[acyl-carrier-protein] reductase (NADH) (n-C14:1) (EAR141x), EC 1.3.1.9
   H+ + Nicotinamide adenine dinucleotide - reduced + Trans-3-cis-7-myristoleoyl-[acyl-carrier protein] → Nicotinamide adenine dinucleotide + Cis-tetradec-7-enoyl-[acyl-carrier protein] (n-C14:1)  (cytosol)

51. D-alanine-D-alanine ligase (reversible) (ALAALAr), EC 6.3.2.4
   2 D-Alanine + ATP ⇌ ADP + D-Alanyl-D-alanine + H+ + Phosphate  (cytosol)
   Genes: WP_067360104.1 or WP_067366576.1

52. UDP-N-acetylmuramoyl-L-alanyl-D-glutamyl-meso-2,6-diaminopimeloyl-D-alanyl-D-alanine synthetase (UGMDDS), EC 6.3.2.10
   D-Alanyl-D-alanine + ATP + UDP-N-acetylmuramoyl-L-alanyl-D-gamma-glutamyl-meso-2,6-diaminopimelate → ADP + H+ + Phosphate + UDP-N-acetylmuramoyl-L-alanyl-D-glutamyl-meso-2,6-diaminopimeloyl-D-alanyl-D-alanine  (cytosol)
   Genes: WP_067373264.1

53. Phospho-N-acetylmuramoyl-pentapeptide-transferase (meso-2,6-diaminopimelate) (PAPPT3), EC 2.7.8.13
   Undecaprenyl phosphate + UDP-N-acetylmuramoyl-L-alanyl-D-glutamyl-meso-2,6-diaminopimeloyl-D-alanyl-D-alanine → Undecaprenyl-diphospho-N-acetylmuramoyl-L-alanyl-D-glutamyl-meso-2,6-diaminopimeloyl-D-alanyl-D-alanine + UMP  (cytosol)
   Genes: WP_067373262.1

54. UDP-N-acetylglucosamine-N-acetylmuramyl-(pentapeptide)pyrophosphoryl-undecaprenol N-acetylglucosamine transferase (UAGPT3), EC 2.4.1.227
   UDP-N-acetyl-D-glucosamine + Undecaprenyl-diphospho-N-acetylmuramoyl-L-alanyl-D-glutamyl-meso-2,6-diaminopimeloyl-D-alanyl-D-alanine → H+ + Undecaprenyl-diphospho-N-acetylmuramoyl-(N-acetylglucosamine)-L-ala-D-glu-meso-2,6-diaminopimeloyl-D-ala-D-ala + UDP  (cytosol)
   Genes: WP_067359265.1 or WP_067366262.1 or WP_067373260.1

55. PBP substrate translocator (UAAGMDt)
   Undecaprenyl-diphospho-N-acetylmuramoyl-(N-acetylglucosamine)-L-ala-D-glu-meso-2,6-diaminopimeloyl-D-ala-D-ala [cytosol] ⇌ Undecaprenyl-diphospho-N-acetylmuramoyl-(N-acetylglucosamine)-L-ala-D-glu-meso-2,6-diaminopimeloyl-D-ala-D-ala [extracellular space]
   Genes: WP_067372314.1

56. Murein polymerizing transglycosylase 2 (three linked units) (MPTG2ex)
   Two linked disacharide pentapeptide murein units (uncrosslinked, middle of chain) + Undecaprenyl-diphospho-N-acetylmuramoyl-(N-acetylglucosamine)-L-ala-D-glu-meso-2,6-diaminopimeloyl-D-ala-D-ala → H+ + Three linked disacharide pentapeptide murein units (uncrosslinked, middle of chain) + Undecaprenyl diphosphate  (extracellular space)
   Genes: WP_067366133.1

57. Murein crosslinking transpeptidase 1A:(A2pm->D-ala) (periplasm) (MCTP2Aex)
   Three linked disacharide pentapeptide murein units (uncrosslinked, middle of chain) → 2 D-Alanine + Three disacharide linked murein units (pentapeptide crosslinked tetrapeptide (A2pm->D-ala) tetrapeptide corsslinked tetrapeptide (A2pm->D-ala)) (middle of chain)  (extracellular space)
   Genes: WP_067366133.1

58. Murein polymerizing transglycosylase (MPTGex)
   2 Undecaprenyl-diphospho-N-acetylmuramoyl-(N-acetylglucosamine)-L-ala-D-glu-meso-2,6-diaminopimeloyl-D-ala-D-ala → 2 H+ + Two linked disacharide pentapeptide murein units (uncrosslinked, middle of chain) + 2 Undecaprenyl diphosphate  (extracellular space)
   Genes: WP_067366133.1

59. Murein crosslinking transpeptidase 1A:(A2pm->D-ala) (periplasm) (MCTP1Aex)
   Two linked disacharide pentapeptide murein units (uncrosslinked, middle of chain) → D-Alanine + Two disacharide linked murein units, pentapeptide crosslinked tetrapeptide (A2pm->D-ala) (middle of chain)  (extracellular space)
   Genes: WP_067366133.1

60. Murein crosslinking transpeptidase 1B:(A2pm->A2pm) (periplasm) (MCTP1Bex)
   Two linked disacharide pentapeptide murein units (uncrosslinked, middle of chain) → D-Alanyl-D-alanine + Two disacharide linked murein units, pentapeptide corsslinked tripeptide (A2pm->A2pm) (middle of chain)  (extracellular space)
   Genes: WP_067366133.1

61. Fatty-acid-CoA ligase (decanoate transport via vectoral Co-A coupling) (FACOAL100t2pp)
   ATP [cytosol] + Coenzyme A [cytosol] + Decanoate (n-C10:0) [periplasm] + H+ [periplasm] → AMP [cytosol] + Decanoyl-CoA (n-C10:0CoA) [cytosol] + H+ [cytosol] + Diphosphate [cytosol]
   Genes: WP_067359277.1 or WP_067362632.1 or WP_067362641.1 or WP_067369254.1

62. Fatty-acid-CoA thioesterase (decanoate) (FACOAE100), EC 3.1.2.2
   Decanoyl-CoA (n-C10:0CoA) + H2O → Coenzyme A + Decanoate (n-C10:0) + H+  (cytosol)
   Genes: WP_067369942.1

63. Fatty-acid-CoA ligase (dodecanoate transport via vectoral Co-A coupling) (FACOAL120t2pp)
   ATP [cytosol] + Coenzyme A [cytosol] + Dodecanoate (n-C12:0) [periplasm] + H+ [periplasm] → AMP [cytosol] + Dodecanoyl-CoA (n-C12:0CoA) [cytosol] + H+ [cytosol] + Diphosphate [cytosol]
   Genes: WP_067359277.1 or WP_067362632.1 or WP_067362641.1 or WP_067369254.1

64. Fatty-acid-CoA thioesterase (dodecanoate) (FACOAE120), EC 3.1.2.2
   Dodecanoyl-CoA (n-C12:0CoA) + H2O → Coenzyme A + Dodecanoate (n-C12:0) + H+  (cytosol)
   Genes: WP_067369942.1

65. Fatty-acid-CoA ligase (tetradecanoate transport via vectoral Co-A coupling) (FACOAL140t2pp)
   ATP [cytosol] + Coenzyme A [cytosol] + H+ [periplasm] + Tetradecanoate (n-C14:0) [periplasm] → AMP [cytosol] + H+ [cytosol] + Diphosphate [cytosol] + Tetradecanoyl-CoA (n-C14:0CoA) [cytosol]
   Genes: WP_067359277.1 or WP_067362632.1 or WP_067362641.1 or WP_067369254.1

66. Fatty-acid-CoA thioesterase (tetradecanoate) (FACOAE140), EC 3.1.2.2
   H2O + Tetradecanoyl-CoA (n-C14:0CoA) → Coenzyme A + H+ + Tetradecanoate (n-C14:0)  (cytosol)
   Genes: WP_067369428.1 or WP_067369942.1

67. Fatty-acid-CoA ligase (tetradecenoate transport via vectoral Co-A coupling) (FACOAL141t2pp)
   ATP [cytosol] + Coenzyme A [cytosol] + H+ [periplasm] + Tetradecenoate (n-C14:1) [periplasm] → AMP [cytosol] + H+ [cytosol] + Diphosphate [cytosol] + Tetradecenoyl-CoA (n-C14:1CoA) [cytosol]
   Genes: WP_067359277.1 or WP_067362632.1 or WP_067362641.1 or WP_067369254.1

68. Fatty-acid-CoA thioesterase (tetradecenoate) (FACOAE141)
   H2O + Tetradecenoyl-CoA (n-C14:1CoA) → Coenzyme A + H+ + Tetradecenoate (n-C14:1)  (cytosol)
   Genes: WP_067369942.1

69. Fatty-acid-CoA ligase (hexadecanoate transport via vectoral Co-A coupling) (FACOAL160t2pp)
   ATP [cytosol] + Coenzyme A [cytosol] + H+ [periplasm] + Hexadecanoate (n-C16:0) [periplasm] → AMP [cytosol] + H+ [cytosol] + Palmitoyl-CoA (n-C16:0CoA) [cytosol] + Diphosphate [cytosol]
   Genes: WP_067359277.1 or WP_067362632.1 or WP_067362641.1 or WP_067369254.1

70. Fatty-acid-CoA thioesterase (hexadecanoate) (FACOAE160), EC 3.1.2.22
   H2O + Palmitoyl-CoA (n-C16:0CoA) → Coenzyme A + H+ + Hexadecanoate (n-C16:0)  (cytosol)
   Genes: WP_067369428.1 or WP_067369942.1

71. Fatty-acid-CoA ligase (hexadecenoate transport via vectoral Co-A coupling) (FACOAL161t2pp)
   ATP [cytosol] + Coenzyme A [cytosol] + H+ [periplasm] + Hexadecenoate (n-C16:1) [periplasm] → AMP [cytosol] + H+ [cytosol] + Hexadecenoyl-CoA (n-C16:1CoA) [cytosol] + Diphosphate [cytosol]
   Genes: WP_067359277.1 or WP_067362632.1 or WP_067362641.1 or WP_067369254.1

72. Fatty-acid-CoA thioesterase (hexadecenoate) (FACOAE161)
   H2O + Hexadecenoyl-CoA (n-C16:1CoA) → Coenzyme A + H+ + Hexadecenoate (n-C16:1)  (cytosol)
   Genes: WP_067369428.1 or WP_067369942.1

73. Fatty-acid-CoA ligase (octadecanoate transport via vectoral Co-A coupling) (FACOAL180t2pp)
   ATP [cytosol] + Coenzyme A [cytosol] + H+ [periplasm] + Octadecanoate (n-C18:0) [periplasm] → AMP [cytosol] + H+ [cytosol] + Diphosphate [cytosol] + Stearoyl-CoA (n-C18:0CoA) [cytosol]
   Genes: WP_067359277.1 or WP_067362632.1 or WP_067362641.1 or WP_067369254.1

74. Fatty-acid-CoA thioesterase (octadecanoate) (FACOAE180), EC 3.1.2.2
   H2O + Stearoyl-CoA (n-C18:0CoA) → Coenzyme A + H+ + Octadecanoate (n-C18:0)  (cytosol)
   Genes: WP_067369942.1

75. Fatty-acid-CoA ligase (octadecenoate transport via vectoral Co-A coupling) (FACOAL181t2pp)
   ATP [cytosol] + Coenzyme A [cytosol] + H+ [periplasm] + Octadecenoate (n-C18:1) [periplasm] → AMP [cytosol] + H+ [cytosol] + Octadecenoyl-CoA (n-C18:1CoA) [cytosol] + Diphosphate [cytosol]
   Genes: WP_067359277.1 or WP_067362632.1 or WP_067362641.1 or WP_067369254.1

76. Fatty-acid-CoA thioesterase (octadecenoate) (FACOAE181)
   H2O + Octadecenoyl-CoA (n-C18:1CoA) → Coenzyme A + H+ + Octadecenoate (n-C18:1)  (cytosol)
   Genes: WP_067369942.1

77. Fatty-acid-CoA ligase (hexanoate transport via vectoral Co-A coupling) (FACOAL60t2pp)
   ATP [cytosol] + Coenzyme A [cytosol] + H+ [periplasm] + Hexanoate (n-C6:0) [periplasm] → AMP [cytosol] + H+ [cytosol] + Hexanoyl-CoA (n-C6:0CoA) [cytosol] + Diphosphate [cytosol]
   Genes: WP_067359277.1 or WP_067362632.1 or WP_067362641.1 or WP_067369254.1

78. Fatty-acid-CoA thioesterase (hexanoate) (FACOAE60)
   H2O + Hexanoyl-CoA (n-C6:0CoA) → Coenzyme A + H+ + Hexanoate (n-C6:0)  (cytosol)
   Genes: WP_067369942.1

79. Fatty-acid-CoA ligase (octanoate transport via vectoral Co-A coupling) (FACOAL80t2pp)
   ATP [cytosol] + Coenzyme A [cytosol] + H+ [periplasm] + Octanoate (n-C8:0) [periplasm] → AMP [cytosol] + H+ [cytosol] + Octanoyl-CoA (n-C8:0CoA) [cytosol] + Diphosphate [cytosol]
   Genes: WP_067359277.1 or WP_067362632.1 or WP_067362641.1 or WP_067369254.1

80. Fatty-acid-CoA thioesterase (octanoate) (FACOAE80)
   H2O + Octanoyl-CoA (n-C8:0CoA) → Coenzyme A + H+ + Octanoate (n-C8:0)  (cytosol)
   Genes: WP_067369942.1

81. Glucosamine-1-phosphate N-acetyltransferase (G1PACT), EC 2.3.1.157
   Acetyl-CoA + D-Glucosamine 1-phosphate → N-Acetyl-D-glucosamine 1-phosphate + Coenzyme A + H+  (cytosol)
   Genes: WP_067371442.1 or WP_083978649.1

82. UDP-N-acetylglucosamine diphosphorylase (UAGDP), EC 2.7.7.23
   N-Acetyl-D-glucosamine 1-phosphate + H+ + UTP → Diphosphate + UDP-N-acetyl-D-glucosamine  (cytosol)
   Genes: WP_067371442.1 or WP_083978649.1

83. UDP-N-acetylglucosamine 1-carboxyvinyltransferase (UAGCVT), EC 2.5.1.7
   Phosphoenolpyruvate + UDP-N-acetyl-D-glucosamine → Phosphate + UDP-N-acetyl-3-O-(1-carboxyvinyl)-D-glucosamine  (cytosol)
   Genes: WP_067362352.1 or WP_067367961.1

84. UDP-N-acetylenolpyruvoylglucosamine reductase (UAPGR), EC 1.3.1.98
   H+ + Nicotinamide adenine dinucleotide phosphate - reduced + UDP-N-acetyl-3-O-(1-carboxyvinyl)-D-glucosamine → Nicotinamide adenine dinucleotide phosphate + UDP-N-acetylmuramate  (cytosol)
   Genes: WP_083978593.1

85. UDP-N-acetylmuramoyl-L-alanine synthetase (UAMAS), EC 6.3.2.8
   L-Alanine + ATP + UDP-N-acetylmuramate → ADP + H+ + Phosphate + UDP-N-acetylmuramoyl-L-alanine  (cytosol)
   Genes: WP_067373258.1

86. UDP-N-acetylmuramoyl-L-alanyl-D-glutamate synthetase (UAMAGS), EC 6.3.2.9
   ATP + D-Glutamate + UDP-N-acetylmuramoyl-L-alanine → ADP + H+ + Phosphate + UDP-N-acetylmuramoyl-L-alanyl-D-glutamate  (cytosol)
   Genes: WP_067365761.1

87. UDP-N-acetylmuramoyl-L-alanyl-D-glutamyl-meso-2,6-diaminopimelate synthetase (UAAGDS), EC 6.3.2.13
   Meso-2,6-Diaminoheptanedioate + ATP + UDP-N-acetylmuramoyl-L-alanyl-D-glutamate → ADP + H+ + Phosphate + UDP-N-acetylmuramoyl-L-alanyl-D-gamma-glutamyl-meso-2,6-diaminopimelate  (cytosol)
   Genes: WP_067373451.1 or WP_083979156.1

88. Alpha-D-glucose cytidylyltransferase (G1PCTYT), EC 2.7.7.33
   CTP + D-Glucose 1-phosphate + H+ ⇌ Diphosphate + CDP-glucose  (cytosol)

89. CDP glucose 4 6 dehydratase (CDPGLC46DH), EC 4.2.1.45
   CDP-glucose → H2O + CDP-4-dehydro-6-deoxy-D-glucose  (cytosol)

90. CDP 4 dehydro 6 deoxyglucose reductase (CDP4D6DGLCRx)
   H+ + Nicotinamide adenine dinucleotide - reduced + CDP-4-dehydro-6-deoxy-D-glucose → H2O + Nicotinamide adenine dinucleotide + CDP-4-dehydro-3-6-dideoxy-D-glucose  (cytosol)

91. CDP abequose synthase (CDPABEQS)
   H+ + Nicotinamide adenine dinucleotide - reduced + CDP-4-dehydro-3-6-dideoxy-D-glucose → Nicotinamide adenine dinucleotide + CDP-abequose  (cytosol)

92. Glucose-1-phosphate thymidylyltransferase (G1PTT), EC 2.7.7.24
   DTTP + D-Glucose 1-phosphate + H+ → DTDPglucose + Diphosphate  (cytosol)
   Genes: WP_067364367.1 or WP_067365962.1

93. DTDPglucose 4,6-dehydratase (TDPGDH), EC 4.2.1.46
   DTDPglucose → DTDP-4-dehydro-6-deoxy-D-glucose + H2O  (cytosol)
   Genes: WP_067364031.1 or WP_067364370.1 or WP_067365998.1 or WP_083979146.1

94. DTDP-4-dehydrorhamnose 3,5-epimerase (TDPDRE), EC 5.1.3.13
   DTDP-4-dehydro-6-deoxy-D-glucose → DTDP-4-dehydro-6-deoxy-L-mannose  (cytosol)
   Genes: WP_067371468.1

95. DTDP-4-dehydrorhamnose reductase (TDPDRR), EC 1.1.1.133
   DTDP-4-dehydro-6-deoxy-L-mannose + H+ + Nicotinamide adenine dinucleotide phosphate - reduced → DTDP-L-rhamnose + Nicotinamide adenine dinucleotide phosphate  (cytosol)
   Genes: WP_083978506.1

96. UTP-glucose-1-phosphate uridylyltransferase (irreversible) (GALUi), EC 2.7.7.9
   D-Glucose 1-phosphate + H+ + UTP → Diphosphate + UDPglucose  (cytosol)
   Genes: WP_067359778.1 or WP_067361781.1

97. UDPglucose 6-dehydrogenase (UDPGD), EC 1.1.1.22
   H2O + 2 Nicotinamide adenine dinucleotide + UDPglucose → 3 H+ + 2 Nicotinamide adenine dinucleotide - reduced + UDP-D-glucuronate  (cytosol)
   Genes: WP_067368527.1 or WP_067369459.1

98. Glutamine-fructose-6-phosphate transaminase (GF6PTA), EC 2.6.1.16
   D-Fructose 6-phosphate + L-Glutamine → D-Glucosamine 6-phosphate + L-Glutamate  (cytosol)
   Genes: WP_067360649.1 or WP_067367335.1 or WP_067368768.1

99. Phosphoglucosamine mutase (PGAMT), EC 5.4.2.10
   D-Glucosamine 1-phosphate ⇌ D-Glucosamine 6-phosphate  (cytosol)

100. Mannose-1-phosphate guanylyltransferase (GDP) (MAN1PT2), EC 2.7.7.22
   GDP + H+ + D-Mannose 1-phosphate → GDP-D-mannose + Phosphate  (cytosol)
   Genes: WP_067359412.1 or WP_067369465.1 or WP_067372616.1 or WP_083978649.1

101. GDP-mannose mannosyl hydrolase (GDPMNH)
   GDP-D-mannose + H2O → GDP + H+ + D-Mannose  (cytosol)

102. Myo-inositol 1-phosphatase (MI1PP), EC 3.1.3.25
   H2O + 1D-myo-Inositol 1-phosphate → Myo-Inositol + Phosphate  (cytosol)
   Genes: WP_067363857.1 or WP_067365145.1 or WP_083978307.1

103. O-antigen Acetyl-Transferase (OACT)
   Acetyl-CoA + Undecaprenyl diphosphate galactose-rhamnose-mannose-abequose → Coenzyme A + Undecaprenyl diphosphate galactose-rhamnose-mannose-abequose-acetyl  (cytosol)

104. Undecaprenyl-diphosphatase (UDCPDP)
   H2O + Undecaprenyl diphosphate → H+ + Phosphate + Undecaprenyl phosphate  (cytosol)
   Genes: WP_067360950.1 or WP_067372970.1